Tetrahydrofolate interconversion in Psychromicrobium lacuslunae

Class: One-carbon metabolism. Proteins placed by automatic annotation (unreviewed entries).

Member: glycine hydroxymethyltransferase (EC 2.1.2.1). Genes: glyA (UM93_09380, A0A0D4BZD6), glyA (UM93_16845, A0A0D4C2Y2)
  (6R)-5,10-methylene-5,6,7,8-tetrahydrofolate + glycine + H2O = (6S)-5,6,7,8-tetrahydrofolate + L-serine [RHEA:15481]
Member: methylenetetrahydrofolate reductase (NADH) (EC 1.5.1.54); methylenetetrahydrofolate reductase [NAD(P)H] (EC 1.5.1.20). Genes: UM93_05490 (A0A0D4BXE1)
  (6S)-5-methyl-5,6,7,8-tetrahydrofolate + NAD(+) = (6R)-5,10-methylene-5,6,7,8-tetrahydrofolate + NADH + H(+) [RHEA:19821]
Member: formate--tetrahydrofolate ligase (EC 6.3.4.3). Genes: fhs (UM93_09330, A0A0D4BZU2)
  (6S)-5,6,7,8-tetrahydrofolate + formate + ATP = (6R)-10-formyltetrahydrofolate + ADP + phosphate [RHEA:20221]
Member: methylenetetrahydrofolate dehydrogenase (NADP(+)) (EC 1.5.1.5); methenyltetrahydrofolate cyclohydrolase (EC 3.5.4.9). Genes: folD (UM93_00020, A0A0D4C221)
  (6R)-5,10-methylene-5,6,7,8-tetrahydrofolate + NADP(+) = (6R)-5,10-methenyltetrahydrofolate + NADPH [RHEA:22812]
  (6R)-5,10-methenyltetrahydrofolate + H2O = (6R)-10-formyltetrahydrofolate + H(+) [RHEA:23700]
